# Nicotinate and nicotinamide metabolism - Staphylococcus casei
KEGG pathway scaq00760
Organism: Staphylococcus casei (Prokaryotes > Bacteria > Bacilli > Staphylococcus)
Projected from a reference pathway through KEGG orthologs, so not all of it need apply to this organism.
Class: Metabolism > Metabolism of cofactors and vitamins

NAD biosynthesis, aspartate => quinolinate => NAD (module M00115, complete in this genome)
Step 1: L-Aspartate => Iminoaspartate. L-Aspartate + Oxygen <=> Iminoaspartate + Hydrogen peroxide (R00481, EC 1.4.3.16). Catalysed by L-aspartate oxidase: QMO72_00615.
Step 2: Iminoaspartate => Quinolinate. Quinolinate + 2 H2O + Orthophosphate <=> Iminoaspartate + Glycerone phosphate (R04292, EC 2.5.1.72). Catalysed by quinolinate synthase: nadA (QMO72_00625).
Step 3: Quinolinate => Nicotinate D-ribonucleotide. Nicotinate D-ribonucleotide + Diphosphate + CO2 <=> Quinolinate + 5-Phospho-alpha-D-ribose 1-diphosphate (R03348, EC 2.4.2.19). Catalysed by nicotinate-nucleotide pyrophosphorylase (carboxylating): nadC (QMO72_00620).
Step 4: Nicotinate D-ribonucleotide <=> Deamino-NAD+. ATP + Nicotinate D-ribonucleotide <=> Diphosphate + Deamino-NAD+ (R03005, EC 2.7.7.18). Catalysed by nicotinate-nucleotide adenylyltransferase: nadD (QMO72_06600).
Step 5: Deamino-NAD+ => NAD+. ATP + Deamino-NAD+ + Ammonia <=> AMP + Diphosphate + NAD+ (R00189, EC 6.3.1.5). Catalysed by NAD+ synthase: nadE (QMO72_04635).

Further reactions
* Succinate semialdehyde => Succinate. Succinate semialdehyde + NAD+ + H2O <=> Succinate + NADH + H+ (R00713, EC 1.2.1.16). Catalysed by succinate-semialdehyde dehydrogenase / glutarate-semialdehyde dehydrogenase: QMO72_00720, QMO72_01305.
* Succinate semialdehyde => Succinate. Succinate semialdehyde + NADP+ + H2O <=> Succinate + NADPH + H+ (R00714, EC 1.2.1.16, 1.2.1.79). Catalysed by succinate-semialdehyde dehydrogenase / glutarate-semialdehyde dehydrogenase: QMO72_00720, QMO72_01305.
* Nicotinate D-ribonucleotide <=> Nicotinate. Nicotinate D-ribonucleotide + Diphosphate + ADP + Orthophosphate <=> Nicotinate + 5-Phospho-alpha-D-ribose 1-diphosphate + ATP + H2O + H+ (R01724, EC 6.3.4.21). Catalysed by nicotinate phosphoribosyltransferase: QMO72_04630.
* Nicotinate D-ribonucleoside <=> Nicotinate. Nicotinate D-ribonucleoside + Orthophosphate <=> Nicotinate + alpha-D-Ribose 1-phosphate + H+ (R02295, EC 2.4.2.1). Catalysed by purine-nucleoside phosphorylase: deoD (QMO72_03960).
* Nicotinamide D-ribonucleotide <=> NAD+. ATP + Nicotinamide D-ribonucleotide <=> Diphosphate + NAD+ (R00137, EC 2.7.7.18). Catalysed by nicotinate-nucleotide adenylyltransferase: nadD.
* NAD+ => NADP+. ATP + NAD+ <=> ADP + NADP+ (R00104, EC 2.7.1.23). Catalysed by NAD+ kinase: QMO72_09560.
* NAD+ => Nicotinamide. NAD+ + Histone N6-acetyl-L-lysine + H2O <=> Nicotinamide + Histone-L-lysine + O-Acetyl-ADP-ribose + H+ (R10633, EC 2.3.1.286). Catalysed by NAD-dependent protein deacetylase/lipoamidase: QMO72_00470.
* NAD+ => Nicotinamide. NAD+ + Protein N6-acetyl-L-lysine + H2O <=> Nicotinamide + Protein lysine + O-Acetyl-ADP-ribose + H+ (R10634, EC 2.3.1.286). Catalysed by NAD-dependent protein deacetylase/lipoamidase: QMO72_00470.
* Nicotinamide-beta-riboside <=> Nicotinamide. Nicotinamide-beta-riboside + Orthophosphate <=> Nicotinamide + alpha-D-Ribose 1-phosphate (R02294, EC 2.4.2.1). Catalysed by purine-nucleoside phosphorylase: deoD.

Modules complete in this genome
* NAD biosynthesis, aspartate => quinolinate => NAD (M00115)
